# Photosynthesis > carbon dioxide-bicarbonate interconversion > alpha-type carbonic anhydrase

Organism: Allium sativum
Source: MapMan bin assignment (PLAZA 5.0)

Genes assigned to this bin (9):
- Asa1G01987
- Asa4G06610
- Asa4G03376
- Asa2G05946
- Asa7G00028
- Asa3G04661
- Asa1G01984
- Asa1G01998
- Asa6G07174

Identifier: 1.5.1
Parent bin: Photosynthesis > carbon dioxide-bicarbonate interconversion
